One subsystem of EMBL GEMs Saccharomonospora azurea NA 128, a genome-scale metabolic model of Saccharomonospora azurea NA 128: 23 reactions and 26 genes.
The model file names no subsystems; reactions are grouped by the subsystem or pathway that their identifiers have in BiGG, VMH, KEGG or MetaCyc, so a group may be only a fragment of its pathway.

1. Adenylosuccinate synthase, EC 6.3.4.4
   L-Aspartate + GTP + IMP → N6-(1,2-Dicarboxyethyl)-AMP + GDP + 2 H+ + Phosphate  (cytosol)
   Genes: WP_005442208.1

2. Adenylsuccinate lyase, EC 4.3.2.2
   N6-(1,2-Dicarboxyethyl)-AMP ⇌ AMP + Fumarate  (cytosol)
   Genes: WP_005442174.1

3. Adenylosuccinate lyase, EC 4.3.2.2
   (S)-2-[5-Amino-1-(5-phospho-D-ribosyl)imidazole-4-carboxamido]succinate ⇌ 5-Amino-1-(5-Phospho-D-ribosyl)imidazole-4-carboxamide + Fumarate  (cytosol)
   Genes: WP_005442174.1

4. Phosphoribosylaminoimidazolecarboxamide formyltransferase, EC 2.1.2.3
   10-Formyltetrahydrofolate + 5-Amino-1-(5-Phospho-D-ribosyl)imidazole-4-carboxamide ⇌ 5-Formamido-1-(5-phospho-D-ribosyl)imidazole-4-carboxamide + 5,6,7,8-Tetrahydrofolate  (cytosol)
   Genes: WP_005443426.1

5. IMP cyclohydrolase, EC 3.5.4.10
   H2O + IMP ⇌ 5-Formamido-1-(5-phospho-D-ribosyl)imidazole-4-carboxamide  (cytosol)
   Genes: WP_005443426.1

6. Phosphoribosylglycinamide formyltransferase, EC 2.1.2.2
   10-Formyltetrahydrofolate + N1-(5-Phospho-D-ribosyl)glycinamide ⇌ N2-Formyl-N1-(5-phospho-D-ribosyl)glycinamide + H+ + 5,6,7,8-Tetrahydrofolate  (cytosol)
   Genes: WP_005442021.1 or WP_005443425.1

7. Phosphoribosylformylglycinamidine synthase, EC 6.3.5.3
   ATP + N2-Formyl-N1-(5-phospho-D-ribosyl)glycinamide + L-Glutamine + H2O → ADP + 2-(Formamido)-N1-(5-phospho-D-ribosyl)acetamidine + L-Glutamate + H+ + Phosphate  (cytosol)
   Genes: WP_005441465.1 or (WP_005442146.1 and WP_005442150.1)

8. Phosphoribosylaminoimidazole synthase, EC 6.3.3.1
   ATP + 2-(Formamido)-N1-(5-phospho-D-ribosyl)acetamidine → ADP + 5-amino-1-(5-phospho-D-ribosyl)imidazole + 2 H+ + Phosphate  (cytosol)
   Genes: WP_005442131.1

9. Aspartate carbamoyltransferase, EC 2.1.3.2
   L-Aspartate + Carbamoyl phosphate → N-Carbamoyl-L-aspartate + H+ + Phosphate  (cytosol)
   Genes: WP_005437459.1

10. Dihydroorotase, EC 3.5.2.3
   (S)-Dihydroorotate + H2O ⇌ N-Carbamoyl-L-aspartate + H+  (cytosol)
   Genes: WP_005437467.1

11. CTP synthase (glutamine), EC 6.3.4.2
   ATP + L-Glutamine + H2O + UTP → ADP + CTP + L-Glutamate + 2 H+ + Phosphate  (cytosol)
   Genes: WP_005439679.1

12. Dihydoorotic acid dehydrogenase (quinone8)
   (S)-Dihydroorotate + Ubiquinone-8 → Orotate + Ubiquinol-8  (cytosol)
   Genes: WP_005439611.1

13. Orotate phosphoribosyltransferase, EC 2.4.2.10
   Orotidine 5'-phosphate + Diphosphate ⇌ Orotate + 5-Phospho-alpha-D-ribose 1-diphosphate  (cytosol)
   Genes: WP_005442255.1

14. Glutamine phosphoribosyldiphosphate amidotransferase, EC 2.4.2.14
   L-Glutamine + H2O + 5-Phospho-alpha-D-ribose 1-diphosphate → L-Glutamate + Diphosphate + 5-Phospho-beta-D-ribosylamine  (cytosol)
   Genes: WP_005440199.1 or WP_005442133.1

15. Phosphoribosylglycinamide synthase, EC 6.3.4.13
   ATP + Glycine + 5-Phospho-beta-D-ribosylamine ⇌ ADP + N1-(5-Phospho-D-ribosyl)glycinamide + H+ + Phosphate  (cytosol)
   Genes: WP_005442203.1

16. GAR transformylase-T, EC 2.1.2.-
   ATP + Formate + N1-(5-Phospho-D-ribosyl)glycinamide → ADP + N2-Formyl-N1-(5-phospho-D-ribosyl)glycinamide + H+ + Phosphate  (cytosol)
   Genes: WP_005442021.1

17. Dihydroorotic acid (menaquinone-8)
   (S)-Dihydroorotate + Menaquinone 8 → Menaquinol 8 + Orotate  (cytosol)
   Genes: WP_005439611.1

18. Dihydoorotic acid dehydrogenase  irreversible, EC 1.3.99.11
   (S)-Dihydroorotate + O2 → Hydrogen peroxide + Orotate  (cytosol)
   Genes: WP_005439611.1

19. IMP dehydrogenase, EC 1.1.1.205
   H2O + IMP + NAD+ → H+ + NADH + Xanthosine 5'-phosphate  (cytosol)
   Genes: WP_005439178.1 or WP_005444402.1 or (WP_005440890.1 and WP_005443391.1 and WP_005443393.1)

20. GMP synthase, EC 6.3.5.2
   ATP + Ammonium + Xanthosine 5'-phosphate → AMP + GMP + 2 H+ + Diphosphate  (cytosol)
   Genes: WP_005443804.1

21. GMP synthase, EC 6.3.5.2
   ATP + L-Glutamine + H2O + Xanthosine 5'-phosphate → AMP + L-Glutamate + GMP + 2 H+ + Diphosphate  (cytosol)
   Genes: WP_005443396.1 or WP_005443804.1

22. Orotidine-5'-phosphate decarboxylase, EC 4.1.1.23
   H+ + Orotidine 5'-phosphate → CO2 + UMP  (cytosol)
   Genes: WP_005437475.1

23. Phosphoribosylaminoimidazolesuccinocarboxamide synthase, EC 6.3.2.6
   5-amino-1-(5-phospho-D-ribosyl)imidazole-4-carboxylate + L-Aspartate + ATP → (S)-2-[5-Amino-1-(5-phospho-D-ribosyl)imidazole-4-carboxamido]succinate + ADP + H+ + Phosphate  (cytosol)
   Genes: WP_005443973.1

Subsystem: Purine and Pyrimidine Biosynthesis